Biotin biosynthesis in Umezawaea tangerina

Class: Cofactor biosynthesis. Proteins placed by automatic annotation (unreviewed entries).

Sub-pathway: 7,8-diaminononanoate from 8-amino-7-oxononanoate (SAM route)
Step 1 of 1: adenosylmethionine--8-amino-7-oxononanoate transaminase (EC 2.6.1.62). Genes: bioA (CLV43_104287, A0A2T0T9W1)
  (8S)-8-amino-7-oxononanoate + S-adenosyl-L-methionine = S-adenosyl-4-methylsulfanyl-2-oxobutanoate + (7R,8S)-7,8-diammoniononanoate [RHEA:16861]

Sub-pathway: biotin from 7,8-diaminononanoate
Step 1 of 2: dethiobiotin synthase (EC 6.3.3.3). Genes: bioD (CLV43_104286, A0A2T0T9W0)
  (7R,8S)-7,8-diammoniononanoate + CO2 + ATP = (4R,5S)-dethiobiotin + ADP + phosphate + 3 H(+) [RHEA:15805]
Step 2 of 2: biotin synthase (EC 2.8.1.6). Genes: bioB (CLV43_104285, A0A2T0T9W5)
  (4R,5S)-dethiobiotin + (sulfur carrier)-SH + 2 reduced [2Fe-2S]-[ferredoxin] + 2 S-adenosyl-L-methionine = (sulfur carrier)-H + biotin + 2 5'-deoxyadenosine + 2 L-methionine + 2 oxidized [2Fe-2S]-[ferredoxin] [RHEA:22060]
